A KEGG organism pathway
Organism: Halopseudomonas maritima (Prokaryotes > Bacteria > other Gammaproteobacteria > Halopseudomonas)
Projected from a reference pathway through KEGG orthologs, so not all of it need apply to this organism.

## Reactions
L-Arginine <=> D-Arginine (R00567, EC 5.1.1.10). Catalysed by amino-acid racemase: HV822_00410.
L-Alanine <=> D-Alanine (R00401, EC 5.1.1.1). Catalysed by alanine racemase: alr (HV822_07715).
D-Alanine => D-Alanyl-D-alanine. ATP + 2 D-Alanine <=> ADP + Orthophosphate + D-Alanyl-D-alanine (R01150, EC 6.3.2.4). Catalysed by D-alanine-D-alanine ligase: HV822_04735.
L-Glutamine <=> D-Glutamine (R00579, EC 5.1.1.10). Catalysed by amino-acid racemase: HV822_00410.
D-Glutamate => UDP-N-acetylmuramoyl-L-alanyl-D-glutamate. ATP + UDP-N-acetylmuramoyl-L-alanine + D-Glutamate <=> ADP + Orthophosphate + UDP-N-acetylmuramoyl-L-alanyl-D-glutamate (R02783, EC 6.3.2.9). Catalysed by UDP-N-acetylmuramoylalanine--D-glutamate ligase: murD (HV822_04755).
L-Glutamate <=> D-Glutamate (R00260, EC 5.1.1.3). Catalysed by glutamate racemase: murI (HV822_12220).
L-Serine <=> D-Serine (R00589, EC 5.1.1.10). Catalysed by amino-acid racemase: HV822_00410.
L-Ornithine <=> D-Ornithine (R00672, EC 5.1.1.10). Catalysed by amino-acid racemase: HV822_00410.
D-Phenylalanine => Phenylpyruvate. D-Phenylalanine + H2O + Quinone <=> Phenylpyruvate + Ammonia + Hydroquinone (R01374, EC 1.4.5.1). Catalysed by D-amino-acid dehydrogenase: HV822_07705.
L-Cysteine <=> D-Cysteine (R00903, EC 5.1.1.10). Catalysed by amino-acid racemase: HV822_00410.
LL-2,6-Diaminoheptanedioate <=> meso-2,6-Diaminoheptanedioate (R02735, EC 5.1.1.7). Catalysed by diaminopimelate epimerase: dapF (HV822_10090).
meso-2,6-Diaminoheptanedioate => L-Lysine. meso-2,6-Diaminoheptanedioate <=> L-Lysine + CO2 (R00451, EC 4.1.1.20). Catalysed by diaminopimelate decarboxylase: lysA (HV822_10095).
L-Lysine <=> D-Lysine (R00460, EC 5.1.1.10). Catalysed by amino-acid racemase: HV822_00410.

This pathway is D-Amino acid metabolism - Halopseudomonas maritima.
KEGG pathway harr00470
Class: Metabolism > Metabolism of other amino acids
